# Nucleotide excision repair - Novosphingobium rhizosphaerae
KEGG pathway nrz03420
Organism: Novosphingobium rhizosphaerae (Prokaryotes > Bacteria > Alphaproteobacteria > Novosphingobium)
Derived from the reference map by orthology, which does not show that the pathway is active here.
Only part of this genome's gene assignments is listed here.
Class: Genetic Information Processing > Replication and repair

Genes
  polA (R9J51_03840): DNA polymerase I [K02335; EC 2.7.7.7]
  uvrB (R9J51_00785): excinuclease ABC subunit B [K03702]
